Pavir.9KG612500 targets (part 3 of 12)
Panicum virgatum, PlantRegMap

Genes with the motif in their promoter, continued:
Pavir.2NG003200, Pavir.2NG003500, Pavir.2NG003600, Pavir.2NG003700, Pavir.2NG004000, Pavir.2NG004300, Pavir.2NG004400, Pavir.2NG005100, Pavir.2NG006400, Pavir.2NG006600, Pavir.2NG006800, Pavir.2NG007200, Pavir.2NG008300, Pavir.2NG010000, Pavir.2NG010100, Pavir.2NG010200, Pavir.2NG010800, Pavir.2NG011100, Pavir.2NG011500, Pavir.2NG011700, Pavir.2NG012100, Pavir.2NG013500, Pavir.2NG014200, Pavir.2NG014700, Pavir.2NG016800,
Pavir.2NG017100, Pavir.2NG017300, Pavir.2NG017400, Pavir.2NG018700, Pavir.2NG019300, Pavir.2NG020200, Pavir.2NG020600, Pavir.2NG020800, Pavir.2NG020900, Pavir.2NG021100, Pavir.2NG022600, Pavir.2NG024100, Pavir.2NG024200, Pavir.2NG024700, Pavir.2NG025200, Pavir.2NG025600, Pavir.2NG026400, Pavir.2NG026900, Pavir.2NG027500, Pavir.2NG028600, Pavir.2NG029600, Pavir.2NG029800, Pavir.2NG030200, Pavir.2NG032500, Pavir.2NG033100,
Pavir.2NG033400, Pavir.2NG033500, Pavir.2NG033600, Pavir.2NG033700, Pavir.2NG034100, Pavir.2NG034700, Pavir.2NG035200, Pavir.2NG036200, Pavir.2NG036600, Pavir.2NG036700, Pavir.2NG037000, Pavir.2NG037500, Pavir.2NG038100, Pavir.2NG039000, Pavir.2NG039100, Pavir.2NG039800, Pavir.2NG040400, Pavir.2NG040700, Pavir.2NG041000, Pavir.2NG041500, Pavir.2NG041700, Pavir.2NG042000, Pavir.2NG042600, Pavir.2NG043000, Pavir.2NG043400,
Pavir.2NG043900, Pavir.2NG044400, Pavir.2NG044600, Pavir.2NG045300, Pavir.2NG045600, Pavir.2NG045700, Pavir.2NG045800, Pavir.2NG046100, Pavir.2NG046300, Pavir.2NG048300, Pavir.2NG048400, Pavir.2NG048500, Pavir.2NG048600, Pavir.2NG049000, Pavir.2NG050500, Pavir.2NG050600, Pavir.2NG050700, Pavir.2NG051200, Pavir.2NG051500, Pavir.2NG051700, Pavir.2NG052300, Pavir.2NG052400, Pavir.2NG052800, Pavir.2NG053200, Pavir.2NG054200,
Pavir.2NG054300, Pavir.2NG054800, Pavir.2NG054900, Pavir.2NG055000, Pavir.2NG055900, Pavir.2NG056100, Pavir.2NG056300, Pavir.2NG057000, Pavir.2NG057200, Pavir.2NG059100, Pavir.2NG059800, Pavir.2NG060000, Pavir.2NG060400, Pavir.2NG060800, Pavir.2NG061200, Pavir.2NG061300, Pavir.2NG062500, Pavir.2NG062800, Pavir.2NG062900, Pavir.2NG063000, Pavir.2NG063800, Pavir.2NG064500, Pavir.2NG064600, Pavir.2NG064700, Pavir.2NG065100,
Pavir.2NG065300, Pavir.2NG065600, Pavir.2NG066100, Pavir.2NG066400, Pavir.2NG067600, Pavir.2NG068300, Pavir.2NG068700, Pavir.2NG069300, Pavir.2NG069500, Pavir.2NG069600, Pavir.2NG069900, Pavir.2NG070300, Pavir.2NG070400, Pavir.2NG070500, Pavir.2NG070600, Pavir.2NG070900, Pavir.2NG071200, Pavir.2NG071900, Pavir.2NG072300, Pavir.2NG073200, Pavir.2NG073300, Pavir.2NG073400, Pavir.2NG073900, Pavir.2NG074000, Pavir.2NG074100,
Pavir.2NG074400, Pavir.2NG075000, Pavir.2NG075100, Pavir.2NG075300, Pavir.2NG075400, Pavir.2NG075900, Pavir.2NG076000, Pavir.2NG076200, Pavir.2NG076600, Pavir.2NG077100, Pavir.2NG077200, Pavir.2NG077300, Pavir.2NG077800, Pavir.2NG078000, Pavir.2NG078200, Pavir.2NG078800, Pavir.2NG079700, Pavir.2NG080100, Pavir.2NG080500, Pavir.2NG081400, Pavir.2NG082000, Pavir.2NG082700, Pavir.2NG084300, Pavir.2NG085500, Pavir.2NG085700,
Pavir.2NG086000, Pavir.2NG086300, Pavir.2NG087900, Pavir.2NG088500, Pavir.2NG089600, Pavir.2NG089800, Pavir.2NG090600, Pavir.2NG090800, Pavir.2NG091700, Pavir.2NG092500, Pavir.2NG092700, Pavir.2NG092800, Pavir.2NG092900, Pavir.2NG093200, Pavir.2NG093400, Pavir.2NG093600, Pavir.2NG093700, Pavir.2NG093800, Pavir.2NG094000, Pavir.2NG094400, Pavir.2NG094800, Pavir.2NG094900, Pavir.2NG095700, Pavir.2NG096300, Pavir.2NG097800,
Pavir.2NG098400, Pavir.2NG099000, Pavir.2NG099500, Pavir.2NG100700, Pavir.2NG100800, Pavir.2NG101700, Pavir.2NG102800, Pavir.2NG102900, Pavir.2NG103500, Pavir.2NG103700, Pavir.2NG103800, Pavir.2NG104100, Pavir.2NG104600, Pavir.2NG104900, Pavir.2NG105600, Pavir.2NG106200, Pavir.2NG107700, Pavir.2NG108100, Pavir.2NG108300, Pavir.2NG108500, Pavir.2NG108700, Pavir.2NG109400, Pavir.2NG111700, Pavir.2NG112400, Pavir.2NG112700,
Pavir.2NG113600, Pavir.2NG114000, Pavir.2NG114600, Pavir.2NG114700, Pavir.2NG114800, Pavir.2NG116000, Pavir.2NG117200, Pavir.2NG117400, Pavir.2NG118100, Pavir.2NG118200, Pavir.2NG118300, Pavir.2NG118400, Pavir.2NG118500, Pavir.2NG118600, Pavir.2NG118800, Pavir.2NG119600, Pavir.2NG119900, Pavir.2NG121500, Pavir.2NG121800, Pavir.2NG121900, Pavir.2NG122300, Pavir.2NG122400, Pavir.2NG123600, Pavir.2NG124000, Pavir.2NG124100,
Pavir.2NG125300, Pavir.2NG125500, Pavir.2NG125800, Pavir.2NG126000, Pavir.2NG126100, Pavir.2NG126700, Pavir.2NG128100, Pavir.2NG130400, Pavir.2NG130900, Pavir.2NG131100, Pavir.2NG131200, Pavir.2NG132100, Pavir.2NG132300, Pavir.2NG134100, Pavir.2NG134500, Pavir.2NG135500, Pavir.2NG136000, Pavir.2NG136500, Pavir.2NG137500, Pavir.2NG137900, Pavir.2NG138800, Pavir.2NG139700, Pavir.2NG140900, Pavir.2NG142300, Pavir.2NG142600,
Pavir.2NG142900, Pavir.2NG143400, Pavir.2NG144600, Pavir.2NG144700, Pavir.2NG145800, Pavir.2NG146300, Pavir.2NG148600, Pavir.2NG149000, Pavir.2NG149100, Pavir.2NG149200, Pavir.2NG149900, Pavir.2NG150000, Pavir.2NG150300, Pavir.2NG152200, Pavir.2NG153100, Pavir.2NG155300, Pavir.2NG155500, Pavir.2NG155600, Pavir.2NG155800, Pavir.2NG155900, Pavir.2NG156100, Pavir.2NG156700, Pavir.2NG157000, Pavir.2NG157400, Pavir.2NG158400,
Pavir.2NG158700, Pavir.2NG159600, Pavir.2NG159700, Pavir.2NG161000, Pavir.2NG161300, Pavir.2NG163400, Pavir.2NG163500, Pavir.2NG164600, Pavir.2NG165100, Pavir.2NG165300, Pavir.2NG165400, Pavir.2NG166700, Pavir.2NG168100, Pavir.2NG169500, Pavir.2NG171000, Pavir.2NG172000, Pavir.2NG172300, Pavir.2NG172700, Pavir.2NG173300, Pavir.2NG173800, Pavir.2NG174700, Pavir.2NG175100, Pavir.2NG175200, Pavir.2NG175500, Pavir.2NG175600,
Pavir.2NG175700, Pavir.2NG176600, Pavir.2NG177200, Pavir.2NG177400, Pavir.2NG178100, Pavir.2NG178500, Pavir.2NG178700, Pavir.2NG179100, Pavir.2NG179600, Pavir.2NG179900, Pavir.2NG180600, Pavir.2NG181500, Pavir.2NG181600, Pavir.2NG182100, Pavir.2NG182200, Pavir.2NG182500, Pavir.2NG182600, Pavir.2NG182800, Pavir.2NG183300, Pavir.2NG183600, Pavir.2NG183900, Pavir.2NG184600, Pavir.2NG184900, Pavir.2NG185100, Pavir.2NG185500,
Pavir.2NG185600, Pavir.2NG187500, Pavir.2NG188000, Pavir.2NG188100, Pavir.2NG188600, Pavir.2NG189100, Pavir.2NG189700, Pavir.2NG190600, Pavir.2NG191500, Pavir.2NG191900, Pavir.2NG194300, Pavir.2NG194800, Pavir.2NG195100, Pavir.2NG195200, Pavir.2NG195700, Pavir.2NG197400, Pavir.2NG198200, Pavir.2NG198400, Pavir.2NG198500, Pavir.2NG199400, Pavir.2NG199500, Pavir.2NG199800, Pavir.2NG200300, Pavir.2NG200400, Pavir.2NG200800,
Pavir.2NG201500, Pavir.2NG201600, Pavir.2NG201700, Pavir.2NG202300, Pavir.2NG202500, Pavir.2NG203000, Pavir.2NG203500, Pavir.2NG203900, Pavir.2NG204000, Pavir.2NG204300, Pavir.2NG204400, Pavir.2NG204900, Pavir.2NG205000, Pavir.2NG205200, Pavir.2NG205400, Pavir.2NG207800, Pavir.2NG208800, Pavir.2NG210200, Pavir.2NG210400, Pavir.2NG210500, Pavir.2NG210600, Pavir.2NG211400, Pavir.2NG211600, Pavir.2NG211800, Pavir.2NG212800,
Pavir.2NG213900, Pavir.2NG214900, Pavir.2NG215200, Pavir.2NG215500, Pavir.2NG215600, Pavir.2NG217100, Pavir.2NG217700, Pavir.2NG217800, Pavir.2NG217900, Pavir.2NG218200, Pavir.2NG218600, Pavir.2NG219300, Pavir.2NG220000, Pavir.2NG220600, Pavir.2NG221100, Pavir.2NG221400, Pavir.2NG222800, Pavir.2NG222900, Pavir.2NG223100, Pavir.2NG223300, Pavir.2NG223600, Pavir.2NG223900, Pavir.2NG225100, Pavir.2NG225700, Pavir.2NG225800,
Pavir.2NG225900, Pavir.2NG226000, Pavir.2NG229500, Pavir.2NG230400, Pavir.2NG231600, Pavir.2NG231700, Pavir.2NG232000, Pavir.2NG232200, Pavir.2NG232800, Pavir.2NG232900, Pavir.2NG234800, Pavir.2NG235300, Pavir.2NG235400, Pavir.2NG236100, Pavir.2NG236600, Pavir.2NG236700, Pavir.2NG237000, Pavir.2NG237300, Pavir.2NG237500, Pavir.2NG238100, Pavir.2NG238400, Pavir.2NG238700, Pavir.2NG239000, Pavir.2NG239200, Pavir.2NG239900,
Pavir.2NG240100, Pavir.2NG240200, Pavir.2NG240700, Pavir.2NG241000, Pavir.2NG241200, Pavir.2NG242600, Pavir.2NG243500, Pavir.2NG243700, Pavir.2NG244100, Pavir.2NG244800, Pavir.2NG244900, Pavir.2NG245300, Pavir.2NG245500, Pavir.2NG245700, Pavir.2NG246300, Pavir.2NG246900, Pavir.2NG247300, Pavir.2NG248000, Pavir.2NG248300, Pavir.2NG248500, Pavir.2NG249500, Pavir.2NG250100, Pavir.2NG250200, Pavir.2NG251600, Pavir.2NG253300,
Pavir.2NG255600, Pavir.2NG255800, Pavir.2NG256000, Pavir.2NG258700, Pavir.2NG258800, Pavir.2NG258900, Pavir.2NG259200, Pavir.2NG259700, Pavir.2NG260700, Pavir.2NG260900, Pavir.2NG261400, Pavir.2NG261800, Pavir.2NG262000, Pavir.2NG262300, Pavir.2NG262900, Pavir.2NG263600, Pavir.2NG264200, Pavir.2NG264300, Pavir.2NG264600, Pavir.2NG264700, Pavir.2NG264800, Pavir.2NG264900, Pavir.2NG265100, Pavir.2NG266800, Pavir.2NG267600,
Pavir.2NG268600, Pavir.2NG269400, Pavir.2NG269500, Pavir.2NG269900, Pavir.2NG270400, Pavir.2NG270600, Pavir.2NG271500, Pavir.2NG271700, Pavir.2NG271800, Pavir.2NG272100, Pavir.2NG272900, Pavir.2NG273100, Pavir.2NG274300, Pavir.2NG275100, Pavir.2NG275200, Pavir.2NG275300, Pavir.2NG275500, Pavir.2NG275800, Pavir.2NG276100, Pavir.2NG276600, Pavir.2NG276800, Pavir.2NG277000, Pavir.2NG277100, Pavir.2NG277400, Pavir.2NG278100,
Pavir.2NG278300, Pavir.2NG278800, Pavir.2NG280200, Pavir.2NG280300, Pavir.2NG280700, Pavir.2NG281600, Pavir.2NG283500, Pavir.2NG283600, Pavir.2NG283700, Pavir.2NG283800, Pavir.2NG284000, Pavir.2NG284100, Pavir.2NG284300, Pavir.2NG285000, Pavir.2NG285800, Pavir.2NG285900, Pavir.2NG287100, Pavir.2NG287900, Pavir.2NG289100, Pavir.2NG289200, Pavir.2NG289800, Pavir.2NG290100, Pavir.2NG290600, Pavir.2NG290800, Pavir.2NG292100,
Pavir.2NG292300, Pavir.2NG294200, Pavir.2NG294700, Pavir.2NG295100, Pavir.2NG295700, Pavir.2NG296100, Pavir.2NG296200, Pavir.2NG297400, Pavir.2NG297500, Pavir.2NG298100, Pavir.2NG299700, Pavir.2NG301200, Pavir.2NG301500, Pavir.2NG303600, Pavir.2NG304000, Pavir.2NG304200, Pavir.2NG304300, Pavir.2NG304400, Pavir.2NG304500, Pavir.2NG304700, Pavir.2NG305000, Pavir.2NG305700, Pavir.2NG305900, Pavir.2NG306300, Pavir.2NG306500,
Pavir.2NG307100, Pavir.2NG307300, Pavir.2NG308100, Pavir.2NG309200, Pavir.2NG310200, Pavir.2NG310700, Pavir.2NG311600, Pavir.2NG311900, Pavir.2NG312700, Pavir.2NG314000, Pavir.2NG314600, Pavir.2NG315800, Pavir.2NG316100, Pavir.2NG318400, Pavir.2NG319000, Pavir.2NG319100, Pavir.2NG319300, Pavir.2NG319800, Pavir.2NG321000, Pavir.2NG321400, Pavir.2NG321900, Pavir.2NG323600, Pavir.2NG323900, Pavir.2NG324100, Pavir.2NG324400,
Pavir.2NG324800, Pavir.2NG324900, Pavir.2NG325500, Pavir.2NG325600, Pavir.2NG327300, Pavir.2NG327500, Pavir.2NG327700, Pavir.2NG328500, Pavir.2NG330400, Pavir.2NG331100, Pavir.2NG332500, Pavir.2NG333800, Pavir.2NG334200, Pavir.2NG336900, Pavir.2NG337400, Pavir.2NG337500, Pavir.2NG337800, Pavir.2NG337900, Pavir.2NG338900, Pavir.2NG339200, Pavir.2NG339400, Pavir.2NG342100, Pavir.2NG342700, Pavir.2NG342900, Pavir.2NG345000,
Pavir.2NG346300, Pavir.2NG346700, Pavir.2NG346800, Pavir.2NG346900, Pavir.2NG348200, Pavir.2NG348400, Pavir.2NG349100, Pavir.2NG349600, Pavir.2NG349700, Pavir.2NG349800, Pavir.2NG349900, Pavir.2NG350300, Pavir.2NG350500, Pavir.2NG350600, Pavir.2NG351700, Pavir.2NG352200, Pavir.2NG352400, Pavir.2NG352500, Pavir.2NG352700, Pavir.2NG353100, Pavir.2NG353700, Pavir.2NG353800, Pavir.2NG355000, Pavir.2NG355700, Pavir.2NG355900,
Pavir.2NG357000, Pavir.2NG359100, Pavir.2NG359900, Pavir.2NG360300, Pavir.2NG360500, Pavir.2NG360900, Pavir.2NG362900, Pavir.2NG363600, Pavir.2NG363900, Pavir.2NG364100, Pavir.2NG365900, Pavir.2NG366000, Pavir.2NG366800, Pavir.2NG367500, Pavir.2NG368400, Pavir.2NG368600, Pavir.2NG368800, Pavir.2NG369000, Pavir.2NG369300, Pavir.2NG369600, Pavir.2NG370900, Pavir.2NG371600, Pavir.2NG372300, Pavir.2NG372400, Pavir.2NG372700,
Pavir.2NG372900, Pavir.2NG373500, Pavir.2NG374100, Pavir.2NG375300, Pavir.2NG375500, Pavir.2NG375600, Pavir.2NG376900, Pavir.2NG377700, Pavir.2NG378300, Pavir.2NG378500, Pavir.2NG379100, Pavir.2NG379200, Pavir.2NG379400, Pavir.2NG379800, Pavir.2NG381300, Pavir.2NG381400, Pavir.2NG381600, Pavir.2NG382700, Pavir.2NG383100, Pavir.2NG384100, Pavir.2NG384900, Pavir.2NG385000, Pavir.2NG386600, Pavir.2NG387400, Pavir.2NG389000,
Pavir.2NG390200, Pavir.2NG391300, Pavir.2NG391500, Pavir.2NG391600, Pavir.2NG391700, Pavir.2NG391800, Pavir.2NG392000, Pavir.2NG392100, Pavir.2NG392300, Pavir.2NG392400, Pavir.2NG392500, Pavir.2NG392600, Pavir.2NG392900, Pavir.2NG393200, Pavir.2NG393400, Pavir.2NG394300, Pavir.2NG394500, Pavir.2NG394900, Pavir.2NG395100, Pavir.2NG396300, Pavir.2NG397100, Pavir.2NG398400, Pavir.2NG398600, Pavir.2NG399000, Pavir.2NG399600,
Pavir.2NG399700, Pavir.2NG400100, Pavir.2NG401100, Pavir.2NG401200, Pavir.2NG401700, Pavir.2NG401800, Pavir.2NG404800, Pavir.2NG405000, Pavir.2NG405400, Pavir.2NG405800, Pavir.2NG406000, Pavir.2NG406800, Pavir.2NG407800, Pavir.2NG408200, Pavir.2NG409700, Pavir.2NG409800, Pavir.2NG410000, Pavir.2NG410400, Pavir.2NG410800, Pavir.2NG411200, Pavir.2NG411800, Pavir.2NG412200, Pavir.2NG412300, Pavir.2NG412700, Pavir.2NG413100,
Pavir.2NG413200, Pavir.2NG413400, Pavir.2NG414600, Pavir.2NG414700, Pavir.2NG415300, Pavir.2NG417200, Pavir.2NG417300, Pavir.2NG417600, Pavir.2NG417700, Pavir.2NG417900, Pavir.2NG418400, Pavir.2NG419200, Pavir.2NG419600, Pavir.2NG419700, Pavir.2NG419900, Pavir.2NG420600, Pavir.2NG420800, Pavir.2NG421900, Pavir.2NG422000, Pavir.2NG422600, Pavir.2NG422900, Pavir.2NG423000, Pavir.2NG424900, Pavir.2NG425800, Pavir.2NG426100,
Pavir.2NG426500, Pavir.2NG426800, Pavir.2NG428000, Pavir.2NG428500, Pavir.2NG429100, Pavir.2NG429200, Pavir.2NG429400, Pavir.2NG429800, Pavir.2NG430100, Pavir.2NG430200, Pavir.2NG431800, Pavir.2NG432900, Pavir.2NG433000, Pavir.2NG433100, Pavir.2NG434000, Pavir.2NG434400, Pavir.2NG434600, Pavir.2NG435800, Pavir.2NG436100, Pavir.2NG436500, Pavir.2NG436700, Pavir.2NG436800, Pavir.2NG438200, Pavir.2NG438400, Pavir.2NG439800,
Pavir.2NG440600, Pavir.2NG441500, Pavir.2NG442000, Pavir.2NG442200, Pavir.2NG442300, Pavir.2NG442400, Pavir.2NG442900, Pavir.2NG443200, Pavir.2NG444100, Pavir.2NG444400, Pavir.2NG444700, Pavir.2NG444800, Pavir.2NG446000, Pavir.2NG446600, Pavir.2NG446700, Pavir.2NG447200, Pavir.2NG447600, Pavir.2NG447800, Pavir.2NG448100, Pavir.2NG448500, Pavir.2NG448600, Pavir.2NG448800, Pavir.2NG450300, Pavir.2NG450500, Pavir.2NG451000,
Pavir.2NG451100, Pavir.2NG451200, Pavir.2NG451500, Pavir.2NG451600, Pavir.2NG451800, Pavir.2NG452500, Pavir.2NG452700, Pavir.2NG452800, Pavir.2NG452900, Pavir.2NG455100, Pavir.2NG455300, Pavir.2NG455600, Pavir.2NG455800, Pavir.2NG456200, Pavir.2NG457300, Pavir.2NG460200, Pavir.2NG460400, Pavir.2NG461600, Pavir.2NG462400, Pavir.2NG462600, Pavir.2NG462700, Pavir.2NG463500, Pavir.2NG463600, Pavir.2NG465300, Pavir.2NG465800,
Pavir.2NG466500, Pavir.2NG467000, Pavir.2NG467300, Pavir.2NG468100, Pavir.2NG469000, Pavir.2NG469200, Pavir.2NG469500, Pavir.2NG469600, Pavir.2NG469700, Pavir.2NG470100, Pavir.2NG470400, Pavir.2NG470500, Pavir.2NG470800, Pavir.2NG471300, Pavir.2NG473200, Pavir.2NG475500, Pavir.2NG475600, Pavir.2NG477100, Pavir.2NG477200, Pavir.2NG477400, Pavir.2NG477600, Pavir.2NG479600, Pavir.2NG480100, Pavir.2NG480400, Pavir.2NG481300,
Pavir.2NG481500, Pavir.2NG482000, Pavir.2NG482100, Pavir.2NG482300, Pavir.2NG482500, Pavir.2NG483100, Pavir.2NG483200, Pavir.2NG483800, Pavir.2NG483900, Pavir.2NG484100, Pavir.2NG484900, Pavir.2NG485300, Pavir.2NG485400, Pavir.2NG485600, Pavir.2NG485700, Pavir.2NG486000, Pavir.2NG486100, Pavir.2NG486400, Pavir.2NG486700, Pavir.2NG487700, Pavir.2NG488100, Pavir.2NG488300, Pavir.2NG488400, Pavir.2NG488700, Pavir.2NG489400,
Pavir.2NG489600, Pavir.2NG490200, Pavir.2NG490400, Pavir.2NG491600, Pavir.2NG491700, Pavir.2NG492000, Pavir.2NG492200, Pavir.2NG492300, Pavir.2NG492900, Pavir.2NG493000, Pavir.2NG493100, Pavir.2NG493200, Pavir.2NG493900, Pavir.2NG494100, Pavir.2NG494200, Pavir.2NG494600, Pavir.2NG494700, Pavir.2NG494900, Pavir.2NG495400, Pavir.2NG496300, Pavir.2NG496400, Pavir.2NG496500, Pavir.2NG497400, Pavir.2NG497800, Pavir.2NG498900,
Pavir.2NG499000, Pavir.2NG499200, Pavir.2NG499300, Pavir.2NG500500, Pavir.2NG500600, Pavir.2NG501400, Pavir.2NG501800, Pavir.2NG502100, Pavir.2NG503000, Pavir.2NG503300, Pavir.2NG503400, Pavir.2NG504200, Pavir.2NG504600, Pavir.2NG504800, Pavir.2NG506300, Pavir.2NG507500, Pavir.2NG507600, Pavir.2NG509300, Pavir.2NG509700, Pavir.2NG509800, Pavir.2NG510200, Pavir.2NG511100, Pavir.2NG511300, Pavir.2NG511400, Pavir.2NG512000,
Pavir.2NG512900, Pavir.2NG513000, Pavir.2NG515200, Pavir.2NG515800, Pavir.2NG516500, Pavir.2NG516800, Pavir.2NG517100, Pavir.2NG518100, Pavir.2NG518500, Pavir.2NG520000, Pavir.2NG520500, Pavir.2NG520600, Pavir.2NG520900, Pavir.2NG521900, Pavir.2NG522000, Pavir.2NG522500, Pavir.2NG522800, Pavir.2NG523000, Pavir.2NG523300, Pavir.2NG523700, Pavir.2NG523800, Pavir.2NG524300, Pavir.2NG524900, Pavir.2NG526000, Pavir.2NG528300,
Pavir.2NG528400, Pavir.2NG528500, Pavir.2NG529900, Pavir.2NG530100, Pavir.2NG530200, Pavir.2NG530600, Pavir.2NG531300, Pavir.2NG532800, Pavir.2NG532900, Pavir.2NG533400, Pavir.2NG533500, Pavir.2NG534400, Pavir.2NG535400, Pavir.2NG535700, Pavir.2NG536400, Pavir.2NG536900, Pavir.2NG537200, Pavir.2NG537700, Pavir.2NG537800, Pavir.2NG538300, Pavir.2NG538400, Pavir.2NG540400, Pavir.2NG540600, Pavir.2NG540700, Pavir.2NG542100,
Pavir.2NG542300, Pavir.2NG542400, Pavir.2NG542700, Pavir.2NG542800, Pavir.2NG542900, Pavir.2NG543000, Pavir.2NG543700, Pavir.2NG543800, Pavir.2NG544000, Pavir.2NG544400, Pavir.2NG544700, Pavir.2NG544800, Pavir.2NG545200, Pavir.2NG545600, Pavir.2NG545800, Pavir.2NG546700, Pavir.2NG547500, Pavir.2NG547700, Pavir.2NG547800, Pavir.2NG547900, Pavir.2NG548000, Pavir.2NG548200, Pavir.2NG548400, Pavir.2NG548800, Pavir.2NG548900,
Pavir.2NG549100, Pavir.2NG549200, Pavir.2NG550000, Pavir.2NG550200, Pavir.2NG550600, Pavir.2NG551000, Pavir.2NG552200, Pavir.2NG552700, Pavir.2NG552800, Pavir.2NG553000, Pavir.2NG553100, Pavir.2NG553300, Pavir.2NG553700, Pavir.2NG554200, Pavir.2NG554400, Pavir.2NG554500, Pavir.2NG555100, Pavir.2NG555500, Pavir.2NG556100, Pavir.2NG556200, Pavir.2NG556900, Pavir.2NG557200, Pavir.2NG557700, Pavir.2NG558600, Pavir.2NG558700,
Pavir.2NG559000, Pavir.2NG559100, Pavir.2NG559700, Pavir.2NG559800, Pavir.2NG559900, Pavir.2NG560000, Pavir.2NG561000, Pavir.2NG561600, Pavir.2NG562000, Pavir.2NG562100, Pavir.2NG562400, Pavir.2NG564400, Pavir.2NG564700, Pavir.2NG565300, Pavir.2NG567100, Pavir.2NG567200, Pavir.2NG567400, Pavir.2NG567500, Pavir.2NG567600, Pavir.2NG567800, Pavir.2NG567900, Pavir.2NG568400, Pavir.2NG569200, Pavir.2NG569300, Pavir.2NG569600,
Pavir.2NG569700, Pavir.2NG571300, Pavir.2NG572800, Pavir.2NG572900, Pavir.2NG573300, Pavir.2NG573900, Pavir.2NG574600, Pavir.2NG575300, Pavir.2NG575400, Pavir.2NG575700, Pavir.2NG575900, Pavir.2NG576100, Pavir.2NG576800, Pavir.2NG577000, Pavir.2NG577400, Pavir.2NG578200, Pavir.2NG578300, Pavir.2NG579100, Pavir.2NG579400, Pavir.2NG579600, Pavir.2NG580700, Pavir.2NG581900, Pavir.2NG582600, Pavir.2NG582700, Pavir.2NG582800,
Pavir.2NG583000, Pavir.2NG583300, Pavir.2NG583700, Pavir.2NG583800, Pavir.2NG584400, Pavir.2NG584800, Pavir.2NG584900, Pavir.2NG585700, Pavir.2NG587100, Pavir.2NG588300, Pavir.2NG588800, Pavir.2NG588900, Pavir.2NG589300, Pavir.2NG589600, Pavir.2NG590200, Pavir.2NG590900, Pavir.2NG591100, Pavir.2NG591800, Pavir.2NG592000, Pavir.2NG592500, Pavir.2NG592700, Pavir.2NG593100, Pavir.2NG593300, Pavir.2NG593500, Pavir.2NG593800,
Pavir.2NG593900, Pavir.2NG594000, Pavir.2NG594600, Pavir.2NG594900, Pavir.2NG595000, Pavir.2NG595500, Pavir.2NG595800, Pavir.2NG597300, Pavir.2NG597400, Pavir.2NG597600, Pavir.2NG597700, Pavir.2NG598000, Pavir.2NG598100, Pavir.2NG598500, Pavir.2NG598600, Pavir.2NG598800, Pavir.2NG599100, Pavir.2NG599200, Pavir.2NG599300, Pavir.2NG599500, Pavir.2NG599800, Pavir.2NG601800, Pavir.2NG602200, Pavir.2NG602400, Pavir.2NG602500,
Pavir.2NG602900, Pavir.2NG603500, Pavir.2NG604700, Pavir.2NG605000, Pavir.2NG605100, Pavir.2NG606700, Pavir.2NG607600, Pavir.2NG608600, Pavir.2NG608700, Pavir.2NG608900, Pavir.2NG609000, Pavir.2NG609100, Pavir.2NG609300, Pavir.2NG610900, Pavir.2NG612200, Pavir.2NG612600, Pavir.2NG612700, Pavir.2NG612800, Pavir.2NG613300, Pavir.2NG613400, Pavir.2NG613600, Pavir.2NG613700, Pavir.2NG614200, Pavir.2NG615300, Pavir.2NG615900,
Pavir.2NG616200, Pavir.2NG617100, Pavir.2NG618800, Pavir.2NG619300, Pavir.2NG619400, Pavir.2NG619700, Pavir.2NG619900, Pavir.2NG620800, Pavir.2NG622100, Pavir.2NG622200, Pavir.2NG622700, Pavir.2NG623100, Pavir.2NG623300, Pavir.2NG624900, Pavir.2NG626300, Pavir.2NG626500, Pavir.2NG627100, Pavir.2NG627300, Pavir.2NG627400, Pavir.2NG627500, Pavir.2NG627700, Pavir.2NG627800, Pavir.2NG629100, Pavir.2NG630100, Pavir.2NG630200,
Pavir.2NG631200, Pavir.2NG631300, Pavir.2NG632000, Pavir.2NG633700, Pavir.2NG634300, Pavir.2NG634500, Pavir.2NG634600, Pavir.2NG635100, Pavir.2NG636500, Pavir.2NG636800, Pavir.2NG637400, Pavir.2NG637500, Pavir.2NG637600, Pavir.2NG638700, Pavir.2NG639700, Pavir.2NG640600, Pavir.2NG642000, Pavir.2NG642200, Pavir.2NG642600, Pavir.2NG643500, Pavir.2NG644900, Pavir.2NG645000, Pavir.2NG645500, Pavir.2NG646100, Pavir.2NG646200,
Pavir.2NG646500, Pavir.2NG646900, Pavir.2NG647100, Pavir.2NG647200, Pavir.2NG647800, Pavir.2NG647900, Pavir.2NG648200, Pavir.2NG648300, Pavir.2NG649300, Pavir.2NG650100, Pavir.2NG650200, Pavir.2NG650300, Pavir.2NG650600, Pavir.2NG651100, Pavir.2NG651500, Pavir.2NG651800, Pavir.2NG652100, Pavir.3KG001200, Pavir.3KG001400, Pavir.3KG001600, Pavir.3KG001700, Pavir.3KG003300, Pavir.3KG005000, Pavir.3KG005700, Pavir.3KG005800,
Pavir.3KG006000, Pavir.3KG007200, Pavir.3KG007500, Pavir.3KG008200, Pavir.3KG008300, Pavir.3KG008600, Pavir.3KG008800, Pavir.3KG009300, Pavir.3KG009600, Pavir.3KG010000, Pavir.3KG011100, Pavir.3KG011600, Pavir.3KG012900, Pavir.3KG014400, Pavir.3KG015200, Pavir.3KG015600, Pavir.3KG016500, Pavir.3KG017200, Pavir.3KG017500, Pavir.3KG018800, Pavir.3KG019100, Pavir.3KG019900, Pavir.3KG021100, Pavir.3KG021300, Pavir.3KG021600,
Pavir.3KG021800, Pavir.3KG022200, Pavir.3KG022300, Pavir.3KG023400, Pavir.3KG023700, Pavir.3KG023900, Pavir.3KG025500, Pavir.3KG026000, Pavir.3KG026100, Pavir.3KG026300, Pavir.3KG026500, Pavir.3KG027500, Pavir.3KG027800, Pavir.3KG027900, Pavir.3KG028300, Pavir.3KG028800, Pavir.3KG029200, Pavir.3KG029300, Pavir.3KG029400, Pavir.3KG029900, Pavir.3KG030800, Pavir.3KG031000, Pavir.3KG031900, Pavir.3KG032100, Pavir.3KG033000,
Pavir.3KG033300, Pavir.3KG034700, Pavir.3KG035100, Pavir.3KG035800, Pavir.3KG035900, Pavir.3KG036000, Pavir.3KG038000, Pavir.3KG038400, Pavir.3KG038900, Pavir.3KG039400, Pavir.3KG039500, Pavir.3KG039900, Pavir.3KG040100, Pavir.3KG040600, Pavir.3KG041100, Pavir.3KG041800, Pavir.3KG042000, Pavir.3KG042600, Pavir.3KG045500, Pavir.3KG045800, Pavir.3KG046500, Pavir.3KG046600, Pavir.3KG047300, Pavir.3KG047400, Pavir.3KG047500,
Pavir.3KG048600, Pavir.3KG049800, Pavir.3KG049900, Pavir.3KG050000, Pavir.3KG050100, Pavir.3KG050200, Pavir.3KG050500, Pavir.3KG050600, Pavir.3KG051000, Pavir.3KG051100, Pavir.3KG051800, Pavir.3KG052100, Pavir.3KG053100, Pavir.3KG053200, Pavir.3KG053300, Pavir.3KG053700, Pavir.3KG054500, Pavir.3KG055200, Pavir.3KG055300, Pavir.3KG055600, Pavir.3KG055900, Pavir.3KG056700, Pavir.3KG057100, Pavir.3KG057600, Pavir.3KG058300,
Pavir.3KG058400, Pavir.3KG059200, Pavir.3KG059400, Pavir.3KG059800, Pavir.3KG060000, Pavir.3KG060300, Pavir.3KG060900, Pavir.3KG061900, Pavir.3KG062600, Pavir.3KG062700, Pavir.3KG063300, Pavir.3KG063400, Pavir.3KG063900, Pavir.3KG064700, Pavir.3KG065100, Pavir.3KG065200, Pavir.3KG066000, Pavir.3KG066400, Pavir.3KG067000, Pavir.3KG067500, Pavir.3KG067700, Pavir.3KG068200, Pavir.3KG068900, Pavir.3KG069700, Pavir.3KG070500,
Pavir.3KG071100, Pavir.3KG071200, Pavir.3KG071300, Pavir.3KG072300, Pavir.3KG073800, Pavir.3KG073900, Pavir.3KG074100, Pavir.3KG074200, Pavir.3KG074400, Pavir.3KG074500, Pavir.3KG074600, Pavir.3KG075100, Pavir.3KG076400, Pavir.3KG077000, Pavir.3KG077500, Pavir.3KG078500, Pavir.3KG079000, Pavir.3KG079200, Pavir.3KG079700, Pavir.3KG079900, Pavir.3KG080200, Pavir.3KG081100, Pavir.3KG081400, Pavir.3KG081800, Pavir.3KG082600,
Pavir.3KG082700, Pavir.3KG083500, Pavir.3KG083600, Pavir.3KG083700, Pavir.3KG084000, Pavir.3KG085700, Pavir.3KG086900, Pavir.3KG087300, Pavir.3KG087600, Pavir.3KG088600, Pavir.3KG088700, Pavir.3KG090100, Pavir.3KG090300, Pavir.3KG091000, Pavir.3KG091100, Pavir.3KG091500, Pavir.3KG092000, Pavir.3KG092600, Pavir.3KG093100, Pavir.3KG093300, Pavir.3KG093400, Pavir.3KG093700, Pavir.3KG093900, Pavir.3KG094000, Pavir.3KG094700,
Pavir.3KG094800, Pavir.3KG096200, Pavir.3KG097100, Pavir.3KG098700, Pavir.3KG098800, Pavir.3KG098900, Pavir.3KG099200, Pavir.3KG100000, Pavir.3KG100400, Pavir.3KG100600, Pavir.3KG100800, Pavir.3KG101100, Pavir.3KG101200, Pavir.3KG102000, Pavir.3KG103100, Pavir.3KG103500, Pavir.3KG104300, Pavir.3KG104900, Pavir.3KG105800, Pavir.3KG106000, Pavir.3KG106300, Pavir.3KG106600, Pavir.3KG107600, Pavir.3KG107700, Pavir.3KG108100,
Pavir.3KG108700, Pavir.3KG109000, Pavir.3KG109200, Pavir.3KG109600, Pavir.3KG110000, Pavir.3KG110100, Pavir.3KG110300, Pavir.3KG111000, Pavir.3KG111100, Pavir.3KG111600, Pavir.3KG111700, Pavir.3KG112200, Pavir.3KG112400, Pavir.3KG112800, Pavir.3KG113600, Pavir.3KG114100, Pavir.3KG114300, Pavir.3KG115800, Pavir.3KG115900, Pavir.3KG116500, Pavir.3KG116600, Pavir.3KG117000, Pavir.3KG117700, Pavir.3KG117900, Pavir.3KG118900,
Pavir.3KG119400, Pavir.3KG119500, Pavir.3KG119600, Pavir.3KG120100, Pavir.3KG120300, Pavir.3KG120900, Pavir.3KG121600, Pavir.3KG121700, Pavir.3KG121900, Pavir.3KG122100, Pavir.3KG122700, Pavir.3KG122800, Pavir.3KG124100, Pavir.3KG125700, Pavir.3KG125900, Pavir.3KG126500, Pavir.3KG126600, Pavir.3KG127800, Pavir.3KG128500, Pavir.3KG128600, Pavir.3KG129000, Pavir.3KG129300, Pavir.3KG129600, Pavir.3KG129900, Pavir.3KG130100,
Pavir.3KG131500, Pavir.3KG132000, Pavir.3KG132100, Pavir.3KG132500, Pavir.3KG132800, Pavir.3KG133700, Pavir.3KG134000, Pavir.3KG134300, Pavir.3KG134800, Pavir.3KG135200, Pavir.3KG135900, Pavir.3KG137000, Pavir.3KG140600, Pavir.3KG141700, Pavir.3KG141900, Pavir.3KG142800, Pavir.3KG142900, Pavir.3KG143000, Pavir.3KG143500, Pavir.3KG143600, Pavir.3KG143800, Pavir.3KG144200, Pavir.3KG144700, Pavir.3KG146300, Pavir.3KG146400,
Pavir.3KG146500, Pavir.3KG148100, Pavir.3KG148200, Pavir.3KG148400, Pavir.3KG148700, Pavir.3KG149000, Pavir.3KG149300, Pavir.3KG150400, Pavir.3KG150700, Pavir.3KG150900, Pavir.3KG151100, Pavir.3KG151200, Pavir.3KG151300, Pavir.3KG152200, Pavir.3KG153500, Pavir.3KG153600, Pavir.3KG153800, Pavir.3KG153900, Pavir.3KG154500, Pavir.3KG154600, Pavir.3KG154900, Pavir.3KG155200, Pavir.3KG156000, Pavir.3KG156800, Pavir.3KG156900,
Pavir.3KG157000, Pavir.3KG157100, Pavir.3KG157500, Pavir.3KG157800, Pavir.3KG157900, Pavir.3KG158400, Pavir.3KG158500, Pavir.3KG159700, Pavir.3KG159900, Pavir.3KG160100, Pavir.3KG160800, Pavir.3KG161400, Pavir.3KG163500, Pavir.3KG164800, Pavir.3KG167500, Pavir.3KG168300, Pavir.3KG168600, Pavir.3KG168800, Pavir.3KG169000, Pavir.3KG169400, Pavir.3KG170000, Pavir.3KG170300, Pavir.3KG170400, Pavir.3KG170700, Pavir.3KG171300
